MapMan bin: Cell division > DNA replication > preinitiation > MCM replicative DNA helicase complex > component MCM2
Species: Chenopodium quinoa
Database: MapMan bin assignment (MapMan store resource 546)
Identifier: 13.1.1.2.1
Parent bin: Cell division > DNA replication > preinitiation > MCM replicative DNA helicase complex

Genes assigned to this bin (2):
- aur62034021-ra
- aur62042521-ra
